L-valine biosynthesis in Gulosibacter macacae

Class: Amino-acid biosynthesis. Proteins placed by automatic annotation (unreviewed entries).

Sub-pathway: L-valine from pyruvate
Step 1 of 4: acetolactate synthase (EC 2.2.1.6). Genes: EG850_02605 (A0A3P3W1X0), ilvN (EG850_02610, A0A3P3W3V2)
  2 pyruvate + H(+) = (2S)-2-acetolactate + CO2 [RHEA:25249]
Step 2 of 4: ketol-acid reductoisomerase (NADP(+)) (EC 1.1.1.86); ketol-acid reductoisomerase [NAD(P)(+)] (EC 1.1.1.383). Genes: ilvC (EG850_02615, A0A3P3W038)
  (2R)-2,3-dihydroxy-3-methylbutanoate + NADP(+) = (2S)-2-acetolactate + NADPH + H(+) [RHEA:22068]
  (2R,3R)-2,3-dihydroxy-3-methylpentanoate + NADP(+) = (S)-2-ethyl-2-hydroxy-3-oxobutanoate + NADPH + H(+) [RHEA:13493]
Step 3 of 4: dihydroxy-acid dehydratase (EC 4.2.1.9). Genes: ilvD (EG850_02600, A0A3P3W1G1)
  (2R)-2,3-dihydroxy-3-methylbutanoate = 3-methyl-2-oxobutanoate + H2O [RHEA:24809]
  (2R,3R)-2,3-dihydroxy-3-methylpentanoate = (S)-3-methyl-2-oxopentanoate + H2O [RHEA:27694]
Step 4 of 4: branched-chain-amino-acid transaminase (EC 2.6.1.42). Genes: EG850_02660 (A0A3P3W3W1)
  L-isoleucine + 2-oxoglutarate = (S)-3-methyl-2-oxopentanoate + L-glutamate [RHEA:24801]
  L-leucine + 2-oxoglutarate = 4-methyl-2-oxopentanoate + L-glutamate [RHEA:18321]
  L-valine + 2-oxoglutarate = 3-methyl-2-oxobutanoate + L-glutamate [RHEA:24813]
